Selenomonas sp. TAMA-11512
==========================

Carbohydrate-active enzymes of this genome, by CAZy family (locus or protein name [GenBank protein]).
Taxonomy ID: 2053611
Lineage: cellular organisms; Bacteria; Bacillati; Bacillota; Negativicutes; Selenomonadales; Selenomonadaceae; Selenomonas; unclassified Selenomonas
Glycoside Hydrolases (GH) in 16 proteins; GlycosylTransferases (GT) in 37 proteins; Carbohydrate Esterases (CE) in 2 proteins; Carbohydrate-Binding Modules (CBM) in 2 proteins

GH3
  TAMA11512_05270 (NagZ) [BEU87063.1]
GH13
  TAMA11512_10020 [BEU87538.1]
GH23
  TAMA11512_14680 [BEU88004.1]
  TAMA11512_12860 [BEU87822.1]
  TAMA11512_06280 [BEU87164.1]
  TAMA11512_09220 [BEU87458.1]
  TAMA11512_21340 [BEU88670.1]
GH32
  TAMA11512_18780 [BEU88414.1]
  TAMA11512_20090 (SacA) (fragment) [BEU88545.1]
GH84
  TAMA11512_06150 [BEU87151.1]
GH170
  TAMA11512_14150 [BEU87951.1]
GH191
  TAMA11512_10350 [BEU87571.1]
GHnc
  TAMA11512_07650 [BEU87301.1]
GT2
  TAMA11512_02860 [BEU86822.1]
  TAMA11512_04310 [BEU86967.1]
  TAMA11512_21930 [BEU88729.1]
  TAMA11512_04240 [BEU86960.1]
  TAMA11512_22250 [BEU88761.1]
  TAMA11512_22480 [BEU88784.1]
  TAMA11512_02870 [BEU86823.1]
  TAMA11512_10790 [BEU87615.1]
GT2+GT2
  TAMA11512_22260 [BEU88762.1]
GT4
  TAMA11512_04280 [BEU86964.1]
  TAMA11512_02850 [BEU86821.1]
  TAMA11512_03110 [BEU86847.1]
  TAMA11512_10300 (PelF) [BEU87566.1]
GT5
  TAMA11512_07440 (GlgA) [BEU87280.1]
GT8
  TAMA11512_22040 [BEU88740.1]
GT9
  TAMA11512_18170 (Waac_2) [BEU88353.1]
  TAMA11512_04330 (WaaF) [BEU86969.1]
  TAMA11512_18160 [BEU88352.1]
  TAMA11512_03400 (fragment) [BEU86876.1]
  TAMA11512_04290 (Waac_1) [BEU86965.1]
  TAMA11512_04340 [BEU86970.1]
  TAMA11512_04300 [BEU86966.1]
GT11
  TAMA11512_03050 [BEU86841.1]
GT19
  TAMA11512_19710 (LpxB) [BEU88507.1]
GT26
  TAMA11512_10760 [BEU87612.1]
GT28
  TAMA11512_16720 [BEU88208.1]
  TAMA11512_04750 (MurG) [BEU87011.1]
GT30
  TAMA11512_19690 [BEU88505.1]
GT35
  TAMA11512_07420 (GlgP) [BEU87278.1]
GT41
  TAMA11512_22240 [BEU88760.1]
  TAMA11512_10690 [BEU87605.1]
  TAMA11512_22230 [BEU88759.1]
GT51
  TAMA11512_11930 [BEU87729.1]
  TAMA11512_09560 [BEU87492.1]
GT119
  TAMA11512_20450 (RodA) [BEU88581.1]
GTnc
  TAMA11512_02960 (PseG) [BEU86832.1]
  TAMA11512_16670 (WecB) [BEU88203.1]
CE4
  TAMA11512_11510 [BEU87687.1]
CE11
  TAMA11512_19750 (LpxC) [BEU88511.1]
CBM34+GH13+GH77
  TAMA11512_07450 [BEU87281.1]
CBM48+GH13
  TAMA11512_07430 (GlgB) [BEU87279.1]